# Systemic Vasculitis

Organism: Mus musculus
Source: Rat Genome Database disease ontology annotations
Evidence codes: ISO sequence orthology

A heterogeneous group of diseases characterized by inflammation and necrosis of the blood vessel walls.

Genes annotated directly (2):
- Csf3 (colony stimulating factor 3 (granulocyte)): ISO PMID:23087180
- Hmgb1 (high mobility group box 1): ISO from CTD PMID:23146691

Further genes annotated to more specific terms (34):
- Ctla4 (cytotoxic T-lymphocyte-associated protein 4)
- Cd40lg (CD40 ligand)
- Tlr2 (toll-like receptor 2)
- Fgf2 (fibroblast growth factor 2)
- Stat3 (signal transducer and activator of transcription 3)
- Prtn3 (proteinase 3)
- Tnfrsf1a (tumor necrosis factor receptor superfamily, member 1a)
- Cx3cl1 (C-X3-C motif chemokine ligand 1)
- Mmp2 (matrix metallopeptidase 2)
- Tnfrsf1b (tumor necrosis factor receptor superfamily, member 1b)
- Ptpn22 (protein tyrosine phosphatase, non-receptor type 22 (lymphoid))
- Eln (elastin)
- Vegfa (vascular endothelial growth factor A)
- F3 (coagulation factor III, tissue factor)
- Cd36 (CD36 molecule)
- Gfra1 (glial cell line derived neurotrophic factor family receptor alpha 1)
- Gdnf (glial cell line derived neurotrophic factor)
- Ccr5 (C-C motif chemokine receptor 5)
- Cd163 (CD163 antigen)
- Il10 (interleukin 10)
- Ccr3 (C-C motif chemokine receptor 3)
- Mpo (myeloperoxidase)
- Igf1 (insulin-like growth factor 1)
- Tnf (tumor necrosis factor)
- Thbd (thrombomodulin)
- Cx3cr1 (C-X3-C motif chemokine receptor 1)
- Vtn (vitronectin)
- Ltf (lactotransferrin)
- Itgam (integrin alpha M)
- Mmp9 (matrix metallopeptidase 9)
- Il5 (interleukin 5)
- Fas (Fas cell surface death receptor)
- Ccl26 (C-C motif chemokine ligand 26)
- Septin5 (septin 5)

Identifier: DOID:9003199
Synonyms: SNV; Systemic necrotizing vasculitis; Systemic Vasculitides
Parent terms: is a vasculitis
Child terms with annotated genes: Anti-Neutrophil Cytoplasmic Antibody-Associated Vasculitis (31); polyarteritis nodosa (7)
